Pathway: Integrated stress response (ISR) signaling pathway - Paenibacillus psychroresistens
KEGG pathway ppsc04156
Organism: Paenibacillus psychroresistens (Prokaryotes > Bacteria > Bacilli > Paenibacillus)
Genes are placed on KEGG's reference pathway by orthology. The organism may not use every step.
Class: Cellular Processes > Cell growth and death

## Genes
  dnaK (EHS13_12840): molecular chaperone DnaK [K04043]
  groL (EHS13_28235): chaperonin GroEL [K04077; EC 5.6.1.7]
  htpG (EHS13_04615): molecular chaperone HtpG [K04079]
  EHS13_01565: tRNA Met [K14230]
  EHS13_01725: tRNA Met [K14230]
  EHS13_06175: tRNA Met [K14230]
  EHS13_07435: tRNA Met [K14230]
  EHS13_13445: tRNA Met [K14230]
  EHS13_13450: tRNA Met [K14230]
  EHS13_13900: tRNA Met [K14230]
  EHS13_24690: tRNA Met [K14230]
